MapMan bin: Vesicle trafficking > endocytic trafficking > ESCRT-mediated sorting > ESCRT-II complex
Species: Arabidopsis thaliana
Database: MapMan bin assignment (PLAZA 5.0)
Identifier: 22.4.1.2
Parent bin: Vesicle trafficking > endocytic trafficking > ESCRT-mediated sorting
Child terms with annotated genes: Vesicle trafficking > endocytic trafficking > ESCRT-mediated sorting > ESCRT-II complex > component VPS22 (1); Vesicle trafficking > endocytic trafficking > ESCRT-mediated sorting > ESCRT-II complex > component VPS25 (1); Vesicle trafficking > endocytic trafficking > ESCRT-mediated sorting > ESCRT-II complex > component VPS36 (1)

Vesicle trafficking > endocytic trafficking > ESCRT-mediated sorting > ESCRT-II complex > component VPS22 (1):
VPS22

Vesicle trafficking > endocytic trafficking > ESCRT-mediated sorting > ESCRT-II complex > component VPS25 (1):
VPS25

Vesicle trafficking > endocytic trafficking > ESCRT-mediated sorting > ESCRT-II complex > component VPS36 (1):
AT5G04920
